Organism: Keratinibaculum paraultunense. Proteins placed by automatic annotation (unreviewed entries).

Member: glucosamine-1-phosphate N-acetyltransferase (EC 2.3.1.157); UDP-N-acetylglucosamine diphosphorylase (EC 2.7.7.23). Genes: glmU (EDD65_10948, A0A4R3KSB5)
  alpha-D-glucosamine 1-phosphate + acetyl-CoA = N-acetyl-alpha-D-glucosamine 1-phosphate + CoA + H(+) [RHEA:13725]
  N-acetyl-alpha-D-glucosamine 1-phosphate + UTP + H(+) = UDP-N-acetyl-alpha-D-glucosamine + diphosphate [RHEA:13509]

Pathway: LPS lipid A biosynthesis (bacterial outer membrane biogenesis) in Keratinibaculum paraultunense.
